Glutathione metabolism in Photobacterium jeanii

Class: Sulfur metabolism. Proteins placed by automatic annotation (unreviewed entries).

Member: glutathione gamma-glutamate hydrolase (EC 3.4.19.13); gamma-glutamyltransferase (EC 2.3.2.2). Genes: A3K86_00660 (A0A178KP72)
  glutathione + H2O = L-cysteinylglycine + L-glutamate [RHEA:28807]
  an N-terminal (5-L-glutamyl)-[peptide] + an alpha-amino acid = 5-L-glutamyl amino acid + an N-terminal L-alpha-aminoacyl-[peptide] [RHEA:23904]
  an S-substituted glutathione + H2O = an S-substituted L-cysteinylglycine + L-glutamate [RHEA:59468]
